Acetyl-CoA biosynthesis in Kozakia baliensis

Class: Metabolic intermediate biosynthesis. Proteins placed by automatic annotation (unreviewed entries).

Sub-pathway: acetyl-CoA from acetate
Step 1 of 2: acetate kinase (EC 2.7.2.1). Genes: ackA (A0U89_06390, A0A1D8UT71)
  acetate + ATP = acetyl phosphate + ADP [RHEA:11352]
